Guanine degradation in Vibrio hangzhouensis

Class: Purine metabolism. Proteins placed by automatic annotation (unreviewed entries).

Sub-pathway: xanthine from guanine
Step 1 of 1: guanine deaminase (EC 3.5.4.3). Genes: SAMN04488244_101223 (A0A1H5S4T8), SAMN04488244_10559 (A0A1H5W087)
  guanine + H2O + H(+) = xanthine + NH4(+) [RHEA:14665]
